Dimethylallyl diphosphate biosynthesis in Pararhodospirillum oryzae

Class: Isoprenoid biosynthesis. Proteins placed by automatic annotation (unreviewed entries).

Sub-pathway: dimethylallyl diphosphate from (2E)-4-hydroxy-3-methylbutenyl diphosphate
Step 1 of 1: 4-hydroxy-3-methylbut-2-enyl diphosphate reductase (EC 1.17.7.4). Genes: ispH (ROR02_30050, A0A512HBP3)
  dimethylallyl diphosphate + 2 oxidized [2Fe-2S]-[ferredoxin] + H2O = (2E)-4-hydroxy-3-methylbut-2-enyl diphosphate + 2 reduced [2Fe-2S]-[ferredoxin] + 2 H(+) [RHEA:24825]
  isopentenyl diphosphate + 2 oxidized [2Fe-2S]-[ferredoxin] + H2O = (2E)-4-hydroxy-3-methylbut-2-enyl diphosphate + 2 reduced [2Fe-2S]-[ferredoxin] + 2 H(+) [RHEA:24488]
